A KEGG organism pathway
Organism: Cupriavidus campinensis (Prokaryotes > Bacteria > Betaproteobacteria > Cupriavidus)
Derived from the reference map by orthology, which does not show that the pathway is active here.

Genes
mfd (M5D45_06320): transcription-repair coupling factor [K03723; EC 5.6.2.4]
uvrA (M5D45_01755): excinuclease ABC subunit UvrA [K03701]
M5D45_19040: excinuclease ABC subunit UvrA [K03701]
uvrA (M5D45_22855): excinuclease ABC subunit UvrA [K03701]
uvrB (M5D45_05050): excinuclease ABC subunit UvrB [K03702]
uvrC (M5D45_11220): excinuclease ABC subunit UvrC [K03703]
M5D45_01320: ATP-dependent helicase [K03657; EC 5.6.2.4]
M5D45_12175: UvrD-helicase domain-containing protein [K03657; EC 5.6.2.4]
polA (M5D45_12150): DNA polymerase I [K02335; EC 2.7.7.7]
ligA (M5D45_08625): NAD-dependent DNA ligase LigA [K01972; EC 6.5.1.2]
M5D45_26025: ATP-dependent DNA helicase [K10844; EC 5.6.2.3]

The pathway described above: Nucleotide excision repair - Cupriavidus campinensis
KEGG pathway ccam03420
Class: Genetic Information Processing > Replication and repair
